Protein lipoylation via endogenous pathway in Chitiniphilus eburneus

Class: Protein modification. Proteins placed by automatic annotation (unreviewed entries).

Sub-pathway: protein N(6)-(lipoyl)lysine from octanoyl-[acyl-carrier-protein]
Step 1 of 2: lipoyl(octanoyl) transferase (EC 2.3.1.181). Genes: lipB (FAZ21_12210, A0A4U0PWW2)
  octanoyl-[ACP] + L-lysyl-[protein] = N(6)-octanoyl-L-lysyl-[protein] + holo-[ACP] + H(+) [RHEA:17665]
Step 2 of 2: lipoyl synthase (EC 2.8.1.8). Genes: lipA (FAZ21_12215, A0A4U0PWP0)
  [[Fe-S] cluster scaffold protein carrying a second [4Fe-4S](2+) cluster] + N(6)-octanoyl-L-lysyl-[protein] + 2 oxidized [2Fe-2S]-[ferredoxin] + 2 S-adenosyl-L-methionine + 4 H(+) = [[Fe-S] cluster scaffold protein] + N(6)-[(R)-dihydrolipoyl]-L-lysyl-[protein] + 4 Fe(3+) + 2 hydrogen sulfide + 2 5'-deoxyadenosine + 2 L-methionine + 2 reduced [2Fe-2S]-[ferredoxin] [RHEA:16585]
